Organism: Homo sapiens

Predicted complexes listed under this subunit:
1. [this subunit], SPEF1 [hu.MAP3]
2. [this subunit], ASIC5, SPEF1 [hu.MAP3]
3. [this subunit], SPACA1, KIAA1586, DDIT4 [hu.MAP]

Subunit: VPS13B